Pathway: Thiamine metabolism - Arsenophonus sp. aPb
KEGG pathway arse00730
Organism: Arsenophonus sp. aPb (Prokaryotes > Bacteria > Enterobacteria > Arsenophonus)
Genes are placed on KEGG's reference pathway by orthology. The organism may not use every step.
Only part of this genome's gene assignments is listed here.
Class: Metabolism > Metabolism of cofactors and vitamins

Thiamine biosynthesis, prokaryotes, AIR (+ DXP/tyrosine) => TMP/TPP (module M00127, complete in this genome)
1) Sulfur-carrier protein => Adenylyl-[sulfur-carrier protein]. Reaction R07459.
2) Adenylyl-[sulfur-carrier protein] => Thiocarboxy-[sulfur-carrier protein]. [Enzyme]-S-sulfanylcysteine + Adenylyl-[sulfur-carrier protein] + Reduced acceptor <=> AMP + Thiocarboxy-[sulfur-carrier protein] + [Enzyme]-cysteine + Acceptor (R07461, EC 2.8.1.4). Catalysed by tRNA uracil 4-sulfurtransferase: thiI (QE177_11285).
3) New starting compound: L-Tyrosine => Iminoglycine. L-Tyrosine + S-Adenosyl-L-methionine + Reduced acceptor <=> Iminoglycine + 4-Cresol + 5'-Deoxyadenosine + L-Methionine + Acceptor (R10246, EC 4.1.99.19). Catalysed by 2-iminoacetate synthase: thiH (QE177_13580).
4) 1-Deoxy-D-xylulose 5-phosphate + Iminoglycine + Thiocarboxy-[sulfur-carrier protein] => 2-[(2R,5Z)-2-Carboxy-4-methylthiazol-5(2H)-ylidene]ethyl phosphate. Reaction R10247.
5) 2-[(2R,5Z)-2-Carboxy-4-methylthiazol-5(2H)-ylidene]ethyl phosphate => 2-(2-Carboxy-4-methylthiazol-5-yl)ethyl phosphate. Reaction R09977.
6) New starting compound: Aminoimidazole ribotide => 4-Amino-2-methyl-5-(phosphooxymethyl)pyrimidine. Aminoimidazole ribotide + S-Adenosyl-L-methionine <=> 4-Amino-2-methyl-5-(phosphooxymethyl)pyrimidine + 5'-Deoxyadenosine + L-Methionine + Formate + CO (R03472, EC 4.1.99.17). Catalysed by phosphomethylpyrimidine synthase: thiC (QE177_13555).
7) 4-Amino-2-methyl-5-(phosphooxymethyl)pyrimidine => 4-Amino-5-hydroxymethyl-2-methylpyrimidine diphosphate. Reaction R04509.
8) 4-Amino-5-hydroxymethyl-2-methylpyrimidine diphosphate + 2-(2-Carboxy-4-methylthiazol-5-yl)ethyl phosphate => Thiamin monophosphate. 4-Amino-5-hydroxymethyl-2-methylpyrimidine diphosphate + 2-(2-Carboxy-4-methylthiazol-5-yl)ethyl phosphate <=> Thiamin monophosphate + Diphosphate + CO2 (R10712, EC 2.5.1.3). Catalysed by thiamine-phosphate pyrophosphorylase: thiE (QE177_13560).
9) Thiamin monophosphate => Thiamin diphosphate. ATP + Thiamin monophosphate <=> ADP + Thiamin diphosphate (R00617, EC 2.7.4.16). Catalysed by thiamine-monophosphate kinase: thiL (QE177_11310).

Further reactions
Thiamin monophosphate => Thiamine. Thiamin monophosphate + H2O <=> Thiamine + Orthophosphate (R02135, EC 3.1.3.100). Catalysed by ribosome biogenesis GTPase / thiamine phosphate phosphatase: rsgA (QE177_01080).
4-Amino-5-hydroxymethyl-2-methylpyrimidine diphosphate + 4-Methyl-5-(2-phosphooxyethyl)thiazole => Thiamin monophosphate. 4-Amino-5-hydroxymethyl-2-methylpyrimidine diphosphate + 4-Methyl-5-(2-phosphooxyethyl)thiazole <=> Diphosphate + Thiamin monophosphate (R03223, EC 2.5.1.3). Catalysed by thiamine-phosphate pyrophosphorylase: thiE.
Thiamin diphosphate => Thiamin monophosphate. Thiamin diphosphate + H2O <=> Thiamin monophosphate + Orthophosphate (R00615, EC 3.6.1.-). Catalysed by ribosome biogenesis GTPase / thiamine phosphate phosphatase: rsgA.
D-Glyceraldehyde 3-phosphate + Pyruvate => 1-Deoxy-D-xylulose 5-phosphate. Pyruvate + D-Glyceraldehyde 3-phosphate <=> 1-Deoxy-D-xylulose 5-phosphate + CO2 (R05636, EC 2.2.1.7). Catalysed by 1-deoxy-D-xylulose-5-phosphate synthase: dxs (QE177_11300).

Modules complete in this genome
Thiamine biosynthesis, prokaryotes, AIR (+ DXP/tyrosine) => TMP/TPP (M00127)
